Organism: Chitinimonas arctica R3-44, genome GCF_007431345.1 (Betaproteobacteria); 2 of 2 orthologous groups of one pathway present.

- AceA, Isocitrate lyase (COG2224; EC 4.1.3.1): FNU76_RS07105 (WP_144277541.1, 432 aa)
  D-threo-isocitrate = glyoxylate + succinate
- AceB, Malate synthase (COG2225; EC 2.3.3.9): FNU76_RS07110 (WP_144277542.1, 722 aa)
  glyoxylate + acetyl-CoA + H2O = (S)-malate + CoA + H(+)

Pathway or system: TCA cycle, glyoxylate bypass.
